Pentose phosphate pathway - Staphylococcus aureus subsp. aureus Newman
KEGG pathway sae00030
Organism: Staphylococcus aureus subsp. aureus Newman (Prokaryotes > Bacteria > Bacilli > Staphylococcus)
Derived from the reference map by orthology, which does not show that the pathway is active here.
Class: Metabolism > Carbohydrate metabolism

The pentose phosphate pathway is a process of glucose turnover that produces NADPH as reducing equivalents and pentoses as essential parts of nucleotides. There are two different phases in the pathway. One is irreversible oxidative phase in which glucose-6P is converted to ribulose-5P by oxidative decarboxylation, and NADPH is generated. The other is reversible non-oxidative phase in which phosphorylated sugars are interconverted to generate xylulose-5P, ribulose-5P, and ribose-5P. Phosphoribosyl pyrophosphate (PRPP) formed from ribose-5P is an activated compound used in the biosynthesis of histidine and purine/pyrimidine nucleotides. This pathway map also shows the Entner-Doudoroff pathway where 6-P-gluconate is dehydrated and then cleaved into pyruvate and glyceraldehyde-3P.

Pentose phosphate pathway (Pentose phosphate cycle) (module M00004, complete in this genome)
Step 1: beta-D-Glucose 6-phosphate => D-Glucono-1,5-lactone 6-phosphate. beta-D-Glucose 6-phosphate + NADP+ <=> D-Glucono-1,5-lactone 6-phosphate + NADPH + H+ (R02736, EC 1.1.1.363, 1.1.1.49). Catalysed by glucose-6-phosphate 1-dehydrogenase: zwf (NWMN_1412). Alternatively: beta-D-Glucose 6-phosphate + NAD+ <=> D-Glucono-1,5-lactone 6-phosphate + NADH + H+ (R10907, EC 1.1.1.363). Catalysed by glucose-6-phosphate 1-dehydrogenase: zwf.
Step 2: D-Glucono-1,5-lactone 6-phosphate => 6-Phospho-D-gluconate. D-Glucono-1,5-lactone 6-phosphate + H2O <=> 6-Phospho-D-gluconate (R02035, EC 3.1.1.31). Catalysed by 6-phosphogluconolactonase: NWMN_1859.
Step 3: 6-Phospho-D-gluconate => D-Ribulose 5-phosphate. 6-Phospho-D-gluconate + NADP+ <=> D-Ribulose 5-phosphate + CO2 + NADPH + H+ (R01528, EC 1.1.1.44). Catalysed by 6-phosphogluconate dehydrogenase: gnd (NWMN_1417). Alternatively: 6-Phospho-D-gluconate + NAD+ <=> D-Ribulose 5-phosphate + CO2 + NADH + H+ (R10221, EC 1.1.1.343). Catalysed by 6-phosphogluconate dehydrogenase: gnd.
Step 4: D-Ribulose 5-phosphate <=> D-Xylulose 5-phosphate (R01529, EC 5.1.3.1). Catalysed by ribulose-phosphate 3-epimerase: rpe (NWMN_1132).
Step 5: From the product of step 3: D-Ribulose 5-phosphate <=> D-Ribose 5-phosphate. D-Ribose 5-phosphate <=> D-Ribulose 5-phosphate (R01056, EC 5.3.1.6). Catalysed by ribose 5-phosphate isomerase A: rpi (NWMN_2237).
Step 6: D-Ribose 5-phosphate + D-Xylulose 5-phosphate <=> Sedoheptulose 7-phosphate + D-Glyceraldehyde 3-phosphate. Sedoheptulose 7-phosphate + D-Glyceraldehyde 3-phosphate <=> D-Ribose 5-phosphate + D-Xylulose 5-phosphate (R01641, EC 2.2.1.1). Catalysed by transketolase: tkt (NWMN_1254).
Step 7: Sedoheptulose 7-phosphate + D-Glyceraldehyde 3-phosphate <=> D-Erythrose 4-phosphate + D-Fructose 6-phosphate (R08575, EC 2.2.1.2). Catalysed by transaldolase: NWMN_1672.
Step 8: D-Erythrose 4-phosphate + D-Xylulose 5-phosphate <=> D-Fructose 6-phosphate + D-Glyceraldehyde 3-phosphate. D-Fructose 6-phosphate + D-Glyceraldehyde 3-phosphate <=> D-Erythrose 4-phosphate + D-Xylulose 5-phosphate (R01067, EC 2.2.1.1). Catalysed by transketolase: tkt.
Step 9: D-Fructose 6-phosphate <=> alpha-D-Glucose 6-phosphate. alpha-D-Glucose 6-phosphate <=> D-Fructose 6-phosphate (R13199, EC 5.3.1.9). Catalysed by glucose-6-phosphate isomerase: pgi (NWMN_0833).
Step 10: alpha-D-Glucose 6-phosphate <=> beta-D-Glucose 6-phosphate (R02739, EC 5.3.1.9). Catalysed by glucose-6-phosphate isomerase: pgi.

Formaldehyde assimilation, ribulose monophosphate pathway (module M00345, complete in this genome)
Step 1: D-Ribulose 5-phosphate + Formaldehyde <=> D-arabino-Hex-3-ulose 6-phosphate (R05338, EC 4.1.2.43). Catalysed by 3-hexulose-6-phosphate synthase: NWMN_0533.
Step 2: D-arabino-Hex-3-ulose 6-phosphate <=> D-Fructose 6-phosphate (R05339, EC 5.3.1.27). Catalysed by 6-phospho-3-hexuloisomerase: NWMN_0534.
Step 3: D-Fructose 6-phosphate => D-Fructose 1,6-bisphosphate. ATP + D-Fructose 6-phosphate <=> ADP + D-Fructose 1,6-bisphosphate (R00756, EC 2.7.1.11). Catalysed by 6-phosphofructokinase 1: pfk (NWMN_1593).
Step 4: D-Fructose 1,6-bisphosphate <=> D-Glyceraldehyde 3-phosphate. D-Fructose 1,6-bisphosphate <=> Glycerone phosphate + D-Glyceraldehyde 3-phosphate (R01068, EC 4.1.2.13). Catalysed by fructose-bisphosphate aldolase, class I: NWMN_2503; fructose-bisphosphate aldolase, class II: fbaA (NWMN_2029).

Further reactions
* D-Ribose 5-phosphate <=> 5-Phospho-alpha-D-ribose 1-diphosphate. ATP + D-Ribose 5-phosphate <=> AMP + 5-Phospho-alpha-D-ribose 1-diphosphate (R01049, EC 2.7.6.1). Catalysed by ribose-phosphate pyrophosphokinase: prs (NWMN_0463).
* D-Fructose 1,6-bisphosphate => D-Fructose 6-phosphate. D-Fructose 1,6-bisphosphate + H2O <=> D-Fructose 6-phosphate + Orthophosphate (R00762, EC 3.1.3.11). Catalysed by fructose-1,6-bisphosphatase III: fbp (NWMN_2414).
* alpha-D-Glucose 6-phosphate <=> beta-D-Fructose 6-phosphate (R02740, EC 5.3.1.9). Catalysed by glucose-6-phosphate isomerase: pgi.
* D-Gluconic acid => 6-Phospho-D-gluconate. ATP + D-Gluconic acid <=> ADP + 6-Phospho-D-gluconate (R01737, EC 2.7.1.12). Catalysed by gluconokinase: gntK (NWMN_2402).
* D-Ribose <=> D-Ribose 5-phosphate. ATP + D-Ribose <=> ADP + D-Ribose 5-phosphate (R01051, EC 2.7.1.15). Catalysed by ribokinase: rbsK (NWMN_0202).
* alpha-D-Ribose 1-phosphate <=> D-Ribose 5-phosphate (R01057, EC 5.4.2.2, 5.4.2.7). Catalysed by phosphoglucomutase: NWMN_2388; phosphopentomutase: NWMN_0083.
* 2-Deoxy-D-ribose 1-phosphate <=> 2-Deoxy-D-ribose 5-phosphate (R02749, EC 5.4.2.7). Catalysed by phosphopentomutase: NWMN_0083.
* 2-Deoxy-D-ribose 5-phosphate <=> D-Glyceraldehyde 3-phosphate. 2-Deoxy-D-ribose 5-phosphate <=> D-Glyceraldehyde 3-phosphate + Acetaldehyde (R01066, EC 4.1.2.4). Catalysed by deoxyribose-phosphate aldolase: dra (NWMN_0082), deoC (NWMN_2041).
* Deoxyribose <=> 2-Deoxy-D-ribose 5-phosphate. 2-Deoxy-D-ribose 5-phosphate + ADP <=> Deoxyribose + ATP (R02750, EC 2.7.1.15). Catalysed by ribokinase: rbsK.

Compounds on the reference map, across all species
Pyruvate; D-Glucose; D-Fructose 6-phosphate; D-Ribose 5-phosphate; D-Glyceraldehyde 3-phosphate; 5-Phospho-alpha-D-ribose 1-diphosphate; D-Ribose; 3-Phospho-D-glycerate; D-Glucono-1,5-lactone; D-Ribulose 5-phosphate; 2-Dehydro-3-deoxy-D-gluconate; beta-D-Glucose; D-Xylulose 5-phosphate; D-Gluconic acid; D-Glycerate; D-Erythrose 4-phosphate; 6-Phospho-D-gluconate; D-Fructose 1,6-bisphosphate; D-Glyceraldehyde; alpha-D-Ribose 1-phosphate; 2-Phospho-D-glycerate; alpha-D-Glucose 6-phosphate; 2-Deoxy-D-ribose 1-phosphate; 2-Deoxy-D-ribose 5-phosphate; D-Ribose 1,5-bisphosphate; beta-D-Glucose 6-phosphate; D-Ribulose 1,5-bisphosphate; 6-Phospho-2-dehydro-D-gluconate; D-Glucono-1,5-lactone 6-phosphate; Deoxyribose; Sedoheptulose; 2-Amino-2-deoxy-D-gluconate; 2-Dehydro-3-deoxy-6-phospho-D-gluconate; Sedoheptulose 7-phosphate; D-arabino-Hex-3-ulose 6-phosphate; 2-Keto-D-gluconic acid; D-Glucosaminate-6-phosphate

Modules complete in this genome
* Formaldehyde assimilation, ribulose monophosphate pathway (M00345)
* Pentose phosphate pathway (Pentose phosphate cycle) (M00004)
* PRPP biosynthesis, ribose-5P => PRPP (M00005)
* Pentose phosphate pathway, oxidative phase, glucose-6P => ribulose-5P (M00006)
* Pentose phosphate pathway, non-oxidative phase, fructose-6P => ribose-5P (M00007)
* Pentose phosphate pathway, archaea, fructose-6P => ribose-5P (M00580)

Related pathways
* Glycolysis / Gluconeogenesis; Pentose and glucuronate interconversions; Galactose metabolism; Purine metabolism; Pyrimidine metabolism; Histidine metabolism; Glyoxylate and dicarboxylate metabolism; Vitamin B6 metabolism
